vernolate biosynthesis II

Organism: Rosa chinensis
Source: RchinensisCyc enzyme list, placed on PMN pathways by enzyme name (computationally predicted pathway/genome database)

Reactions in order:
1. 1-palmitoyl-2-linoleoyl-phosphatidylcholine + a reduced [NADPH-hemoprotein reductase] + dioxygen => 1-palmitoyl-2-vernoloyl-phosphatidylcholine + an oxidized [NADPH-hemoprotein reductase] + H2O (EC 1.14.14.M33; RXN-11671)
   enzyme: linoleate epoxidase, encoded by RcHm_v2.0_Chr1g0377691, RcHm_v2.0_Chr1g0377721, RcHm_v2.0_Chr7g0221601, RcHm_v2.0_Chr5g0035991, RcHm_v2.0_Chr2g0133181, RcHm_v2.0_Chr1g0333181

Genes (6): RcHm_v2.0_Chr1g0377691, RcHm_v2.0_Chr1g0377721, RcHm_v2.0_Chr7g0221601, RcHm_v2.0_Chr5g0035991, RcHm_v2.0_Chr2g0133181, RcHm_v2.0_Chr1g0333181

Identifier: PWY-7634
Synonyms: vernolic acid biosynthesis II
Pathway class: Vernolate Biosynthesis
Linked pathways: a [glycerolipid]-linoleate -> linoleate biosynthesis I (plants)
Expected taxonomic range: Viridiplantae
Expected taxonomic range: Viridiplantae
References: PMID 8267615, 8489257, 11842164, 9572738

Summary (from the reference record of this pathway):
General Background Vernolate (vernolic acid) is an unusual fatty acid with an 18-carbon chain that contains a cis double bond at position 9 and an epoxy group at positions 12-13. This unusual fatty acid is found in high concentration (from 60 up to 75%) in seed oils of several Asteraceae genera, including Stokesia, Vernonia, and Crepis [PMID 7033990], as well as certain Euphorbiaceae species such as Euphorbia lagascae and Bernardia pulchella. Small amount of vernolate and related epoxy fatty acids are also found in Avena sativa (white oat) [PMID 18707115]. Epoxy fatty acids are valuable products and are widely used as plastisizers. The ability of the epoxy group to crosslink makes vernolate-containing oils useful in adhesives and coating materials such as paint. It can also be used as a precursor of monomeric components of nylon-11 and nylon-12. Several types of enzymes have been reported to catalyze the synthesis of vernolate from linoleate. In Crepis palaestina a fatty acid desaturase-like enzyme is responsible for the epoxidation (see vernolate biosynthesis I) [PMID 9572738]. In the plant Euphorbia lagascae two different enzymes have been described - a peroxygenase that can epoxidize free linoleate to generate vernolate [PMID 8267615, 21784965] (see vernolate biosynthesis III), and a cytochrome P450 enzyme (this pathway). About This Pathway The cytochrome P450 has been reported to act on linoleate bound to phosphatidylcholine [PMID 8489257] as well as on free linoleate [PMID 8267615]. A cDNA encoding the enzyme, CYP726A1, was isolated from Euphorbia lagascae and heterologously expressed in yeast, confirming its proposed activity [PMID 11842164]. Its epoxygenase activity was demonstrated in an in vitro enzyme assay with the labeled substrate sn-1-palmitoyl-sn-2-[1[14C]linoleoyl-phosphatidylcholine. The epoxygenase activity was also demonstrated in an in vivo assay of the transgenic yeast cells when the growth medium was supplied with either linoleate or α-linolenate [PMID 11842164].
